Gut microbiome atlas model msp_1436: Chloroalkane and chloroalkene degradation
Organism: unclassified Collinsella (metagenomic species pangenome msp_1436)
3 reactions.
The model file names no subsystems; reactions are grouped by the subsystem or pathway that their identifiers have in BiGG, VMH, KEGG or MetaCyc, so a group may be only a fragment of its pathway.

1. rxn06926, EC 1.18.6.1
   H2O + ATP + H+ + Ethyne + Reducedferredoxin <=> ADP + Phosphate + Ethylene + Oxidizedferredoxin  (cytosol)

2. trans-3-Chloro-2-propene-1-ol:NAD+ oxidoreductase (rxn14054), EC 1.1.1.1
   NAD + trans-3-Chloro-2-propene-1-ol <=> NADH + H+ + 3-Chloroallyl aldehyde  (cytosol)

3. cis-3-Chloro-2-propene-1-ol:NAD+ oxidoreductase (rxn14089), EC 1.1.1.1
   NAD + cis-3-Chloro-2-propene-1-ol <=> NADH + H+ + cis-3-Chloroallyl aldehyde  (cytosol)